# KEGG_16S_RRNA_(URACIL1498-N3)-METHYLTRANSFERASE

Organism: Populus trichocarpa
Source: PlantGSEA

16S rRNA (uracil1498-N3)-methyltransferase

Genes (1):
Potri.001G290100
